C5-Branched dibasic acid metabolism - Staphylococcus casei
KEGG pathway scaq00660
Organism: Staphylococcus casei (Prokaryotes > Bacteria > Bacilli > Staphylococcus)
The steps and any description are KEGG's general ones. This genome's genes are matched to them by orthology.
Class: Metabolism > Carbohydrate metabolism

## Isoleucine biosynthesis, pyruvate => 2-oxobutanoate (module M00535, partly present)
1. Pyruvate => (R)-2-Methylmalate. Reaction R07399. No gene is listed for this step.
2. (R)-2-Methylmalate <=> 2-Methylmaleate. (R)-2-Methylmalate <=> 2-Methylmaleate + H2O (R03896, EC 4.2.1.35). Catalysed by 3-isopropylmalate/(R)-2-methylmalate dehydratase large subunit: leuC (QMO72_04345); 3-isopropylmalate/(R)-2-methylmalate dehydratase small subunit: leuD (QMO72_04340).
3. 2-Methylmaleate <=> D-erythro-3-Methylmalate. 2-Methylmaleate + H2O <=> D-erythro-3-Methylmalate (R03898, EC 4.2.1.35). Catalysed by 3-isopropylmalate/(R)-2-methylmalate dehydratase large subunit: leuC; 3-isopropylmalate/(R)-2-methylmalate dehydratase small subunit: leuD.
4. D-erythro-3-Methylmalate <=> 2-Oxobutanoate. 2-Oxobutanoate + CO2 + NADH + H+ <=> D-erythro-3-Methylmalate + NAD+ (R00994, EC 1.1.1.85). Catalysed by 3-isopropylmalate dehydrogenase: leuB (QMO72_04350).

## Further reactions
* Pyruvate => (S)-2-Acetolactate. (S)-2-Acetolactate + CO2 <=> 2 Pyruvate (R00226, EC 2.2.1.6). Catalysed by acetolactate synthase I/II/III large subunit: alsS (QMO72_00240), ilvB (QMO72_04370); acetolactate synthase I/III small subunit: ilvN (QMO72_04365).
* (S)-2-Acetolactate => (R)-Acetoin. (S)-2-Acetolactate <=> (R)-Acetoin + CO2 (R02948, EC 4.1.1.5). Catalysed by acetolactate decarboxylase: budA (QMO72_00245), budA (QMO72_02250).
* Itaconate <=> Itaconyl-CoA. ATP + Itaconate + CoA <=> ADP + Orthophosphate + Itaconyl-CoA (R02404, EC 6.2.1.5). Catalysed by succinyl-CoA synthetase alpha subunit: sucD (QMO72_08385); succinyl-CoA synthetase beta subunit: sucC (QMO72_08390).
